A KEGG organism pathway
Organism: Paenibacillus nuruki (Prokaryotes > Bacteria > Bacilli > Paenibacillus)
Projected from a reference pathway through KEGG orthologs, so not all of it need apply to this organism.

[Reaction sequence 1 (genes listed for only part of it)]
(1) D-Glucose 1-phosphate => UDP-glucose. UTP + D-Glucose 1-phosphate <=> Diphosphate + UDP-glucose (R00289, EC 2.7.7.9). Catalysed by UTP--glucose-1-phosphate uridylyltransferase: galU (AASFL403_16725), galU (AASFL403_22105), galU (AASFL403_22110).
(2) UDP-glucose => Amylose. Reaction R00292. No gene is listed for this step.
(3) From the substrate of step 1: D-Glucose 1-phosphate => ADP-glucose. ATP + D-Glucose 1-phosphate <=> Diphosphate + ADP-glucose (R00948, EC 2.7.7.27). Catalysed by glucose-1-phosphate adenylyltransferase: AASFL403_06320, glgD (AASFL403_08925), AASFL403_08930.
(4) ADP-glucose => Amylose. ADP-glucose + Amylose <=> ADP + Amylose (R02421, EC 2.4.1.21). Catalysed by starch synthase: glgA (AASFL403_06330).
(5) Amylose <=> Starch (R02110, EC 2.4.1.18). Catalysed by 1,4-alpha-glucan branching enzyme: glgB (AASFL403_06325).

[Reaction sequence 2]
(1) Starch => D-Glucose 1-phosphate. Starch + Orthophosphate <=> Amylose + D-Glucose 1-phosphate (R02111, EC 2.4.1.1). Catalysed by glycogen phosphorylase: AASFL403_08920; pullulanase: pulA (AASFL403_02425).
(2) D-Glucose 1-phosphate <=> D-Glucose 6-phosphate (R08639, EC 5.4.2.2). Catalysed by phosphoglucomutase: AASFL403_21725.

[Further reactions]
* D-Glucose => D-Glucose 6-phosphate. ATP + D-Glucose <=> ADP + D-Glucose 6-phosphate (R00299, EC 2.7.1.2). Catalysed by glucokinase: AASFL403_16810, AASFL403_18220.
* alpha,alpha-Trehalose => D-Glucose + beta-D-Glucose 1-phosphate. alpha,alpha-Trehalose + Orthophosphate <=> D-Glucose + beta-D-Glucose 1-phosphate (R02727, EC 2.4.1.64). Catalysed by alpha,alpha-trehalose phosphorylase: AASFL403_12545.
* beta-D-Glucose 1-phosphate <=> D-Glucose 6-phosphate (R11310, EC 5.4.2.6). Catalysed by beta-phosphoglucomutase: pgmB (AASFL403_01585).
* D-Glucose 6-phosphate <=> D-Fructose 6-phosphate (R00771, EC 5.3.1.9). Catalysed by glucose-6-phosphate isomerase: AASFL403_13240.
* UDP-glucose + D-Glucose 6-phosphate => alpha,alpha'-Trehalose 6-phosphate. UDP-glucose + alpha-D-Glucose 6-phosphate <=> UDP + alpha,alpha'-Trehalose 6-phosphate (R02737, EC 2.4.1.15). Catalysed by trehalose 6-phosphate synthase/phosphatase: AASFL403_22100.
* alpha,alpha'-Trehalose 6-phosphate => D-Glucose + D-Glucose 6-phosphate. H2O + alpha,alpha'-Trehalose 6-phosphate <=> D-Glucose + D-Glucose 6-phosphate (R00837, EC 3.2.1.93). Catalysed by trehalose-6-phosphate hydrolase: treC (AASFL403_08275).
* alpha,alpha'-Trehalose 6-phosphate => alpha,alpha-Trehalose. alpha,alpha'-Trehalose 6-phosphate + H2O <=> alpha,alpha-Trehalose + Orthophosphate (R02778, EC 3.1.3.12). Catalysed by trehalose 6-phosphate synthase/phosphatase: AASFL403_22100.
* alpha,alpha-Trehalose => alpha,alpha'-Trehalose 6-phosphate. alpha,alpha-Trehalose + Protein N(pi)-phospho-L-histidine <=> alpha,alpha'-Trehalose 6-phosphate + Protein histidine (R02780, EC 2.7.1.201). Catalysed by trehalose PTS system EIIBC or EIIBCA component: treB (AASFL403_08270).
* Cellulose => Cellobiose. Cellulose + H2O <=> Cellulose + Cellobiose (R02886, EC 3.2.1.91). Catalysed by cellulose 1,4-beta-cellobiosidase: AASFL403_07230.
* Cellobiose => D-Glucose. Cellobiose + H2O <=> 2 D-Glucose (R00306, EC 3.2.1.21). Catalysed by beta-glucosidase: AASFL403_03955, bglX (AASFL403_08895), AASFL403_14025, AASFL403_18080, AASFL403_21070.
* 6-Phospho-beta-D-glucosyl-(1,4)-D-glucose => D-Glucose 6-phosphate + D-Glucose. 6-Phospho-beta-D-glucosyl-(1,4)-D-glucose + H2O <=> D-Glucose + D-Glucose 6-phosphate (R00839, EC 3.2.1.86). Catalysed by 6-phospho-beta-glucosidase: AASFL403_17965; 6-phospho-beta-glucosidase: AASFL403_03290, AASFL403_06590, AASFL403_08095, AASFL403_11465.
* Cellulose => Cellodextrin. Cellulose + H2O <=> Cellulose + Cellodextrin (R11307, EC 3.2.1.4). Catalysed by endoglucanase: AASFL403_14880, AASFL403_15385.
* Cellodextrin => Cellobiose + D-Glucose. Cellodextrin + (n-2) H2O <=> (n-2) D-Glucose + Cellobiose (R02887, EC 3.2.1.21). Catalysed by beta-glucosidase: AASFL403_03955, bglX, AASFL403_14025, AASFL403_18080, AASFL403_21070.
* Cellodextrin <=> Cellobiose (R11308, EC 3.2.1.4, 3.2.1.91). Catalysed by endoglucanase: AASFL403_14880, AASFL403_15385; cellulose 1,4-beta-cellobiosidase: AASFL403_07230.
* Starch <=> Dextrin + Maltose (R02112, EC 3.2.1.1, 3.2.1.133). Catalysed by alpha-amylase: AASFL403_20215; cyclomaltodextrinase / maltogenic alpha-amylase / neopullulanase: AASFL403_17150.
* Maltose => D-Glucose. Maltose + H2O <=> 2 D-Glucose (R00028, EC 3.2.1.20). Catalysed by alpha-glucosidase: AASFL403_16825.
* Maltose => Maltose 6'-phosphate. Protein N(pi)-phospho-L-histidine + Maltose <=> Protein histidine + Maltose 6'-phosphate (R04111, EC 2.7.1.208). Catalysed by maltose/glucose PTS system EIICB component: AASFL403_15910.
* Maltose 6'-phosphate => Maltose. Maltose 6'-phosphate + H2O <=> Maltose + Orthophosphate (R10486, EC 3.1.3.90). Catalysed by maltose 6'-phosphate phosphatase: AASFL403_17955.
* Dextrin => D-Glucose. Dextrin + H2O <=> D-Glucose + Dextrin (R01791, EC 3.2.1.10). Catalysed by oligo-1,6-glucosidase: AASFL403_01435, AASFL403_02455, AASFL403_17710.
* Cyclomaltodextrin => Maltodextrin. Cyclomaltodextrin + H2O <=> Maltodextrin (R03122, EC 3.2.1.54). Catalysed by cyclomaltodextrinase / maltogenic alpha-amylase / neopullulanase: AASFL403_17150.
* Maltodextrin => Maltose. Maltodextrin + H2O <=> Maltose (R11262, EC 3.2.1.1, 3.2.1.133). Catalysed by alpha-amylase: AASFL403_20215; cyclomaltodextrinase / maltogenic alpha-amylase / neopullulanase: AASFL403_17150.
* Sucrose => D-Glucose + D-Fructose. Sucrose + H2O <=> D-Fructose + D-Glucose (R00801, EC 3.2.1.10, 3.2.1.20, 3.2.1.26). Catalysed by oligo-1,6-glucosidase: AASFL403_01435, AASFL403_02455, AASFL403_17710; alpha-glucosidase: AASFL403_16825; beta-fructofuranosidase: AASFL403_03870, AASFL403_04370, AASFL403_08985.
* D-Fructose => D-Fructose 6-phosphate. ATP + D-Fructose <=> ADP + D-Fructose 6-phosphate (R00760, EC 2.7.1.4). Catalysed by fructokinase: AASFL403_12560.
* Sucrose => Sucrose 6-phosphate. Sucrose + Protein N(pi)-phospho-L-histidine <=> Sucrose 6-phosphate + Protein histidine (R00811, EC 2.7.1.211). Catalysed by sucrose PTS system EIIBCA or EIIBC component: AASFL403_04365, AASFL403_12315.
* Sucrose 6-phosphate => D-Fructose + D-Glucose 6-phosphate. Sucrose 6-phosphate + H2O <=> D-Fructose + D-Glucose 6-phosphate (R03921, EC 3.2.1.26). Catalysed by beta-fructofuranosidase: AASFL403_03870, AASFL403_04370, AASFL403_08985.
* Isomaltose => D-Glucose. Isomaltose + H2O <=> alpha-D-Glucose + D-Glucose (R01718, EC 3.2.1.10). Catalysed by oligo-1,6-glucosidase: AASFL403_01435, AASFL403_02455, AASFL403_17710.
* Sucrose => Levan + D-Glucose. D-Glucose + Levan <=> Sucrose + Levan (R05140, EC 2.4.1.10). Catalysed by levansucrase: AASFL403_12305.
* Levan <=> Levanbiose (R11311, EC 3.2.1.65). Catalysed by levanase: AASFL403_12300.
* beta-D-Glucoside => D-Glucose. beta-D-Glucoside + H2O <=> D-Glucose + ROH (R03527, EC 3.2.1.21). Catalysed by beta-glucosidase: AASFL403_03955, bglX, AASFL403_14025, AASFL403_18080, AASFL403_21070.

This pathway is Starch and sucrose metabolism - Paenibacillus nuruki.
KEGG pathway pnk00500
Class: Metabolism > Carbohydrate metabolism

[Modules complete in this genome]
* Glycogen biosynthesis, glucose-1P => glycogen/starch (M00854)
